Organism: Dioscorea rotundata
Source: DrotundataCyc enzyme list, placed on PMN pathways by enzyme name (computationally predicted pathway/genome database)

Reactions in order:
1. a 5,10-methenyltetrahydrofolate + H2O <=> an N10-formyltetrahydrofolate + H+ (EC 3.5.4.9)
   enzyme: methenyltetrahydrofolate cyclohydrolase, encoded by DRNTG_12296, DRNTG_20510, DRNTG_07998
2. an N10-formyltetrahydrofolate + N1-(5-phospho-β-D-ribosyl)glycinamide => a tetrahydrofolate + N2-formyl-N1-(5-phospho-β-D-ribosyl)glycinamide + H+ (EC 2.1.2.2)
   enzyme: phosphoribosylglycinamide formyltransferase, encoded by DRNTG_35208, DRNTG_00668

Genes (5): DRNTG_12296, DRNTG_20510, DRNTG_07998, DRNTG_35208, DRNTG_00668

This is the pathway tetrahydrofolate salvage from 5,10-methenyltetrahydrofolate

Identifier: PWY-6613
Synonyms: folic acid salvage; folate salvage; THF salvage
Pathway class: Folate Biosynthesis
Linked pathways: 5,6,7,8-tetrahydrofolate -> folate polyglutamylation
Evidence in the reference record: experimental

Summary (from the reference record of this pathway):
General Background

Tetrahydrofolate (vitamin B9) and its derivatives, commonly termed folates, are essential cofactors that facilitate the transfer of one-carbon units from donor molecules into important biosynthetic pathways leading to methionine, purine, and pyrimidine biosynthesis. Folates also mediate the interconversion of serine and glycine, play a role in histidine catabolism [PMID 11001804], and in plants are also involved in photorespiration, amino acid metabolism and chloroplastic protein biosynthesis [PMID 11960743] [PMID 12644692].

Folates are abundant in green leaves, and folic acid was initially isolated from a large amount (four tons) of spinach leaves. The name folate is derived from the Latin folium (leaf) [PMID 3067148].

Folates are modified by the addition of glutamate moieties conjugated one to another via a series of γ-glutamyl links to form an oligo-γ-glutamyl tail. The polyglutamylated forms are usually preferred by the enzymes that use folates since the turnover rate of those compounds is markedly increased [PMID 9190084]. In addition, in eukaryotic cells the glutamylated forms of folate facilitate the retention of the vitamin within the cell and its subcellular compartments [PMID 1916088].

tetrahydropteroyl mono-L-glutamate (H4PteGlu1) is merely the parent structure of this large family of coenzymes. Members of the family differ in the oxidation state of the pteridine ring, the character of the one-carbon substituent at the N5 and N10 positions (see folate transformations I), and the number of conjugated glutamate residues (see folate polyglutamylation).

About This Pathway

While plants and many microorganisms can synthesize folate coenzymes by the de novo synthesis pathway (see superpathway of tetrahydrofolate biosynthesis), many of them are also capable of salvaging folate from different varieties, such as the 5,10-methenyl form, or the 5- or 10-formyl forms. This pathway describes the conversion of pre-existing 5,10-methylene-tetrahydrofolate and N10-formyl-tetrahydrofolate to tetrahydrofolate.

As vertebrates are not able to synthesize folate in vivo, they are absolutely dependent on nutritional sources, making folate a vitamin. Food folates exist mainly as the polyglutamylated forms N5-methyl-tetrahydrofolate and N10-formyl-tetrahydrofolate (formyl-H4PteGlun) [PMID 405403]. The polyglutamyl folates are first hydrolyzed to monoglutamate forms by γ-glutamyl hydrolase, and subsequently metabolized into N5-methyl-tetrahydropteroyl mono-L-glutamate. More about that process is found at the pathway glutamate removal from folates.

Insufficient supply of the vitamin in vertebrates leads to anemia in adults, and has been shown to cause neural tube malformation in human embryos [PMID 11744531]. In addition, folate defficiency has been linked to a number of other birth defects, several types of cancer, dementia, affective disorders, Down's syndrom, and serious conditions affecting pregnancy outcome (for a review, see [PMID 11001804]).
